Pathway: Sulfur metabolism - Streptomyces dengpaensis
KEGG pathway sdx00920
Organism: Streptomyces dengpaensis (Prokaryotes > Bacteria > Actinomycetota > Streptomyces)
Derived from the reference map by orthology, which does not show that the pathway is active here.
Class: Metabolism > Energy metabolism

## Assimilatory sulfate reduction, sulfate => H2S (module M00176, complete in this genome)
1. Sulfate <=> Adenylyl sulfate. ATP + Sulfate <=> Diphosphate + Adenylyl sulfate (R00529, EC 2.7.7.4). Catalysed by sulfate adenylyltransferase subunit 1: C4B68_09010; sulfate adenylyltransferase subunit 2: C4B68_09005.
2. Adenylyl sulfate => 3'-Phosphoadenylyl sulfate. ATP + Adenylyl sulfate <=> ADP + 3'-Phosphoadenylyl sulfate (R00509, EC 2.7.1.25). Catalysed by adenylylsulfate kinase: cysC (C4B68_09000).
3. 3'-Phosphoadenylyl sulfate => Sulfite. Thioredoxin + 3'-Phosphoadenylyl sulfate <=> Thioredoxin disulfide + Sulfite + Adenosine 3',5'-bisphosphate (R02021, EC 1.8.4.8). Catalysed by phosphoadenosine phosphosulfate reductase: C4B68_08995.
4. Sulfite <=> Hydrogen sulfide. Hydrogen sulfide + 6 Oxidized ferredoxin + 3 H2O <=> Sulfite + 6 Reduced ferredoxin + 6 H+ (R00859, EC 1.8.7.1). Catalysed by sulfite reductase (ferredoxin): C4B68_08985.

## Further reactions
* O-Succinyl-L-homoserine + Hydrogen sulfide => Succinate + L-Homocysteine. O-Succinyl-L-homoserine + Hydrogen sulfide <=> L-Homocysteine + Succinate (R01288, EC 2.5.1.48). Catalysed by cystathionine gamma-synthase: C4B68_14750.
* Methanethiol => Hydrogen sulfide. Methanethiol + Oxygen + H2O <=> Hydrogen sulfide + Formaldehyde + Hydrogen peroxide (R01851, EC 1.8.3.4). Catalysed by methanethiol oxidase: C4B68_00965.
* Thiosulfate => Sulfite. Thiosulfate + Cyanide ion <=> Sulfite + Thiocyanate (R01931, EC 2.8.1.1). Catalysed by thiosulfate/3-mercaptopyruvate sulfurtransferase: C4B68_09990, C4B68_21780.
* Alkanesulfonate => Sulfite. Alkanesulfonate + Reduced FMN + Oxygen <=> Aldehyde + FMN + Sulfite + H2O (R07210, EC 1.14.14.5). Catalysed by FMN reductase: C4B68_08190, C4B68_16940, C4B68_17260, C4B68_20880.
* Methanesulfonic acid => Sulfite. Methanesulfonic acid + Reduced FMN + Oxygen <=> FMN + Sulfite + H2O + Formaldehyde (R10206, EC 1.14.14.34, 1.14.14.5). Catalysed by FMN reductase: C4B68_08190, C4B68_16940, C4B68_17260, C4B68_20880.

## Other genes on the map
* C4B68_09020: aliphatic sulfonate ABC transporter substrate-binding protein [K15553]
* C4B68_09030: ABC transporter permease [K15554]
* C4B68_09025: ABC transporter ATP-binding protein [K15555; EC 7.6.2.14]

## Modules complete in this genome
* Assimilatory sulfate reduction, sulfate => H2S (M00176)
